Organism: Pelodiscus sinensis. Proteins placed by automatic annotation (unreviewed entries).

Member: NADP-retinol dehydrogenase (EC 1.1.1.300). Genes: ENSPSIG00000003683.1 (K7F778)
  all-trans-retinol + NADP(+) = all-trans-retinal + NADPH + H(+) [RHEA:25033]

Pathway: retinol metabolism (cofactor metabolism) in Pelodiscus sinensis.
